L-methionine biosynthesis via salvage pathway in Rothia kristinae

Class: Amino-acid biosynthesis. Proteins placed by automatic annotation (unreviewed entries).

Other members. Genes: AN277_0209605 (A0A199NRI3)
